RNA processing > RNA modification > mRNA methylation > N6-methyladenosine demethylation > demethylase (ALKBH9)
Miscanthus sinensis, MapMan bin assignment (PLAZA 5.0)

Identifier: 16.5.8.3.1
Parent bin: RNA processing > RNA modification > mRNA methylation > N6-methyladenosine demethylation

Genes assigned to this bin (3):
- Misin18G028900
- Misin19G027300
- Misin11G268900
